L-alanine degradation via dehydrogenase pathway in Coprobacillus cateniformis

Class: Amino-acid degradation. Proteins placed by automatic annotation (unreviewed entries).

Sub-pathway: NH(3) and pyruvate from L-alanine
Step 1 of 1: alanine dehydrogenase (EC 1.4.1.1). Genes: HMPREF9488_02668 (E7GD25)
  L-alanine + NAD(+) + H2O = pyruvate + NH4(+) + NADH + H(+) [RHEA:18405]
